# RNA biosynthesis > RNA polymerase III-dependent transcription > regulatory protein (MAF1)

Organism: Malus domestica
Source: MapMan bin assignment (PLAZA 5.0)

Genes assigned to this bin (2):
- MD16G1031300
- MD13G1028600

Identifier: 15.4.7
Parent bin: RNA biosynthesis > RNA polymerase III-dependent transcription
